MapMan bin: Cell wall organisation > pectin > homogalacturonan > biosynthesis > GAUT1:GAUT7 galacturonosyltransferase heterodimer > component GAUT7
Species: Spirodela polyrhiza
Database: MapMan bin assignment (PLAZA 5.0)
Identifier: 21.3.1.1.1.2
Parent bin: Cell wall organisation > pectin > homogalacturonan > biosynthesis > GAUT1:GAUT7 galacturonosyltransferase heterodimer

Genes assigned to this bin (2):
- Spipo29G0010100
- Spipo3G0011500
